# Purine metabolism - Rhodococcus gordoniae
KEGG pathway rgor00230
Organism: Rhodococcus gordoniae (Prokaryotes > Bacteria > Actinomycetota > Rhodococcus)
Projected from a reference pathway through KEGG orthologs, so not all of it need apply to this organism.
Class: Metabolism > Nucleotide metabolism

De novo purine biosynthesis, PRPP + glutamine => IMP (module M00048, complete in this genome)
1) 5-Phospho-alpha-D-ribose 1-diphosphate + L-Glutamine => 5-Phosphoribosylamine. 5-Phosphoribosylamine + Diphosphate + L-Glutamate <=> L-Glutamine + 5-Phospho-alpha-D-ribose 1-diphosphate + H2O (R01072, EC 2.4.2.14). Catalysed by amidophosphoribosyltransferase: purF (NMQ04_03350).
2) 5-Phosphoribosylamine => 5'-Phosphoribosylglycinamide. ATP + 5-Phosphoribosylamine + Glycine <=> ADP + Orthophosphate + 5'-Phosphoribosylglycinamide (R04144, EC 6.3.4.13). Catalysed by phosphoribosylamine---glycine ligase: purD (NMQ04_03120).
3) 5'-Phosphoribosylglycinamide => 5'-Phosphoribosyl-N-formylglycinamide. 10-Formyltetrahydrofolate + 5'-Phosphoribosylglycinamide <=> Tetrahydrofolate + 5'-Phosphoribosyl-N-formylglycinamide (R04325, EC 2.1.2.2). Catalysed by phosphoribosylglycinamide formyltransferase 1: purN (NMQ04_04590).
4) 5'-Phosphoribosyl-N-formylglycinamide => 2-(Formamido)-N1-(5'-phosphoribosyl)acetamidine. ATP + 5'-Phosphoribosyl-N-formylglycinamide + L-Glutamine + H2O <=> ADP + Orthophosphate + 2-(Formamido)-N1-(5'-phosphoribosyl)acetamidine + L-Glutamate (R04463, EC 6.3.5.3). Catalysed by phosphoribosylformylglycinamidine synthase subunit PurS: purS (NMQ04_03305); phosphoribosylformylglycinamidine synthase subunit PurQ / glutaminase: purQ (NMQ04_03310); phosphoribosylformylglycinamidine synthase subunit PurL: purL (NMQ04_03330).
5) 2-(Formamido)-N1-(5'-phosphoribosyl)acetamidine => Aminoimidazole ribotide. ATP + 2-(Formamido)-N1-(5'-phosphoribosyl)acetamidine <=> ADP + Orthophosphate + Aminoimidazole ribotide (R04208, EC 6.3.3.1). Catalysed by phosphoribosylformylglycinamidine cyclo-ligase: purM (NMQ04_03355).
6) Aminoimidazole ribotide => 5-Carboxyamino-1-(5-phospho-D-ribosyl)imidazole. ATP + Aminoimidazole ribotide + HCO3- <=> ADP + Orthophosphate + 5-Carboxyamino-1-(5-phospho-D-ribosyl)imidazole (R07404, EC 6.3.4.18). Catalysed by 5-(carboxyamino)imidazole ribonucleotide synthase: NMQ04_14540.
7) 5-Carboxyamino-1-(5-phospho-D-ribosyl)imidazole <=> 1-(5-Phospho-D-ribosyl)-5-amino-4-imidazolecarboxylate (R07405, EC 5.4.99.18). Catalysed by 5-(carboxyamino)imidazole ribonucleotide mutase: purE (NMQ04_14535).
8) 1-(5-Phospho-D-ribosyl)-5-amino-4-imidazolecarboxylate <=> 1-(5'-Phosphoribosyl)-5-amino-4-(N-succinocarboxamide)-imidazole. ATP + 1-(5-Phospho-D-ribosyl)-5-amino-4-imidazolecarboxylate + L-Aspartate <=> ADP + Orthophosphate + 1-(5'-Phosphoribosyl)-5-amino-4-(N-succinocarboxamide)-imidazole (R04591, EC 6.3.2.6). Catalysed by phosphoribosylaminoimidazole-succinocarboxamide synthase: NMQ04_03250.
9) 1-(5'-Phosphoribosyl)-5-amino-4-(N-succinocarboxamide)-imidazole <=> 1-(5'-Phosphoribosyl)-5-amino-4-imidazolecarboxamide. 1-(5'-Phosphoribosyl)-5-amino-4-(N-succinocarboxamide)-imidazole <=> Fumarate + 1-(5'-Phosphoribosyl)-5-amino-4-imidazolecarboxamide (R04559, EC 4.3.2.2). Catalysed by adenylosuccinate lyase: purB (NMQ04_03145).
10) 1-(5'-Phosphoribosyl)-5-amino-4-imidazolecarboxamide => 1-(5'-Phosphoribosyl)-5-formamido-4-imidazolecarboxamide. 10-Formyltetrahydrofolate + 1-(5'-Phosphoribosyl)-5-amino-4-imidazolecarboxamide <=> Tetrahydrofolate + 1-(5'-Phosphoribosyl)-5-formamido-4-imidazolecarboxamide (R04560, EC 2.1.2.3). Catalysed by phosphoribosylaminoimidazolecarboxamide formyltransferase / IMP cyclohydrolase: purH (NMQ04_04595).
11) 1-(5'-Phosphoribosyl)-5-formamido-4-imidazolecarboxamide <=> IMP. IMP + H2O <=> 1-(5'-Phosphoribosyl)-5-formamido-4-imidazolecarboxamide (R01127, EC 3.5.4.10). Catalysed by phosphoribosylaminoimidazolecarboxamide formyltransferase / IMP cyclohydrolase: purH.

Adenine ribonucleotide degradation, AMP => Urate (module M00958, complete in this genome)
1) AMP => IMP. Reaction R00181. No gene is listed for this step.
2) IMP => Inosine. IMP + H2O <=> Inosine + Orthophosphate (R01126, EC 3.1.3.5). Catalysed by 5'-nucleotidase: NMQ04_01180; 5'-nucleotidase: NMQ04_10775; 5'/3'-nucleotidase: NMQ04_16415.
3) From the substrate of step 1: AMP => Adenosine. AMP + H2O <=> Adenosine + Orthophosphate (R00183, EC 3.1.3.5). Catalysed by 5'-nucleotidase: NMQ04_01180; 5'-nucleotidase: NMQ04_10775; 5'/3'-nucleotidase: NMQ04_16415.
4) Adenosine => Inosine. Adenosine + H2O <=> Inosine + Ammonia (R01560, EC 3.5.4.4). Catalysed by adenosine deaminase: NMQ04_14785; purine-nucleoside/S-methyl-5'-thioadenosine phosphorylase / adenosine deaminase: pgeF (NMQ04_12615).
5) Inosine <=> Hypoxanthine. Inosine + Orthophosphate <=> Hypoxanthine + alpha-D-Ribose 1-phosphate (R01863, EC 2.4.2.1). Catalysed by purine-nucleoside phosphorylase: NMQ04_14740; purine-nucleoside/S-methyl-5'-thioadenosine phosphorylase / adenosine deaminase: pgeF; purine/pyrimidine-nucleoside phosphorylase: NMQ04_10700.
6) Hypoxanthine => Xanthine. Hypoxanthine + NAD+ + H2O <=> Xanthine + NADH + H+ (R01768, EC 1.17.1.4). Catalysed by xanthine dehydrogenase YagR molybdenum-binding subunit: NMQ04_13880; xanthine dehydrogenase YagS FAD-binding subunit: NMQ04_13885; xanthine dehydrogenase YagT iron-sulfur-binding subunit: NMQ04_13890.
7) Xanthine => Urate. Xanthine + NAD+ + H2O <=> Urate + NADH + H+ (R02103, EC 1.17.1.4). Catalysed by xanthine dehydrogenase YagR molybdenum-binding subunit: NMQ04_13880; xanthine dehydrogenase YagS FAD-binding subunit: NMQ04_13885; xanthine dehydrogenase YagT iron-sulfur-binding subunit: NMQ04_13890.

Guanine ribonucleotide biosynthesis, IMP => GDP,GTP (module M00050, complete in this genome)
1) IMP => Xanthosine 5'-phosphate. IMP + NAD+ + H2O <=> Xanthosine 5'-phosphate + NADH + H+ (R01130, EC 1.1.1.205). Catalysed by IMP dehydrogenase: NMQ04_15005, guaB (NMQ04_15010).
2) Xanthosine 5'-phosphate => GMP. ATP + Xanthosine 5'-phosphate + Ammonia <=> AMP + Diphosphate + GMP (R01230, EC 6.3.5.2). Catalysed by GMP synthase (glutamine-hydrolysing): guaA (NMQ04_14995). Alternatively: ATP + Xanthosine 5'-phosphate + L-Glutamine + H2O <=> AMP + Diphosphate + GMP + L-Glutamate (R01231, EC 6.3.5.2). Catalysed by GMP synthase (glutamine-hydrolysing): guaA.
3) GMP <=> GDP. ATP + GMP <=> ADP + GDP (R00332, EC 2.7.4.8). Catalysed by guanylate kinase: gmk (NMQ04_09695).
4) GDP <=> GTP. ATP + GDP <=> ADP + GTP (R00330, EC 2.7.4.6). Catalysed by nucleoside-diphosphate kinase: ndk (NMQ04_08145).

Adenine ribonucleotide biosynthesis, IMP => ADP,ATP (module M00049, complete in this genome)
1) IMP => N6-(1,2-Dicarboxyethyl)-AMP. GTP + IMP + L-Aspartate <=> GDP + Orthophosphate + N6-(1,2-Dicarboxyethyl)-AMP (R01135, EC 6.3.4.4). Catalysed by adenylosuccinate synthase: NMQ04_16985.
2) N6-(1,2-Dicarboxyethyl)-AMP => AMP. N6-(1,2-Dicarboxyethyl)-AMP <=> Fumarate + AMP (R01083, EC 4.3.2.2). Catalysed by adenylosuccinate lyase: purB.
3) AMP <=> ADP. ATP + AMP <=> 2 ADP (R00127, EC 2.7.4.3). Catalysed by adenylate kinase: NMQ04_15240.
4) ADP <=> ATP. ATP + NDP <=> ADP + Nucleoside triphosphate (R00331, EC 2.7.4.6). Catalysed by nucleoside-diphosphate kinase: ndk.

Deoxyribonucleotide biosynthesis, ADP/GDP/CDP/UDP => dATP/dGTP/dCTP/dUTP (module M00053, complete in this genome)
1) ADP => dADP. dADP + Thioredoxin disulfide + H2O <=> Thioredoxin + ADP (R02017, EC 1.17.4.1). Catalysed by ribonucleoside-diphosphate reductase alpha chain: nrdE (NMQ04_13840), NMQ04_16950; ribonucleoside-diphosphate reductase beta chain: NMQ04_00120, nrdF (NMQ04_13835).
2) dADP <=> dATP. ATP + dADP <=> ADP + dATP (R01137, EC 2.7.4.6). Catalysed by nucleoside-diphosphate kinase: ndk.
3) New starting compound: GDP => dGDP. dGDP + Thioredoxin disulfide + H2O <=> GDP + Thioredoxin (R02019, EC 1.17.4.1). Catalysed by ribonucleoside-diphosphate reductase alpha chain: nrdE, NMQ04_16950; ribonucleoside-diphosphate reductase beta chain: NMQ04_00120, nrdF.
4) dGDP <=> dGTP. ATP + dGDP <=> ADP + dGTP (R01857, EC 2.7.4.6). Catalysed by nucleoside-diphosphate kinase: ndk.
5) New starting compound: CDP => dCDP. dCDP + Thioredoxin disulfide + H2O <=> Thioredoxin + CDP (R02024, EC 1.17.4.1). Catalysed by ribonucleoside-diphosphate reductase alpha chain: nrdE, NMQ04_16950; ribonucleoside-diphosphate reductase beta chain: NMQ04_00120, nrdF.
6) dCDP => dCTP. ATP + dCDP <=> ADP + dCTP (R02326, EC 2.7.4.6). Catalysed by nucleoside-diphosphate kinase: ndk.
7) New starting compound: UDP => dUDP. dUDP + Thioredoxin disulfide + H2O <=> Thioredoxin + UDP (R02018, EC 1.17.4.1). Catalysed by ribonucleoside-diphosphate reductase alpha chain: nrdE, NMQ04_16950; ribonucleoside-diphosphate reductase beta chain: NMQ04_00120, nrdF.
8) dUDP => dUTP. ATP + dUDP <=> ADP + dUTP (R02331, EC 2.7.4.6). Catalysed by nucleoside-diphosphate kinase: ndk.

Guanine ribonucleotide degradation, GMP => Urate (module M00959, partly present)
1) GMP => Guanosine. GMP + H2O <=> Guanosine + Orthophosphate (R01227, EC 3.1.3.5). Catalysed by 5'-nucleotidase: NMQ04_01180; 5'-nucleotidase: NMQ04_10775; 5'/3'-nucleotidase: NMQ04_16415.
2) Guanosine <=> Guanine. Guanosine + Orthophosphate <=> Guanine + alpha-D-Ribose 1-phosphate (R02147, EC 2.4.2.1). Catalysed by purine-nucleoside phosphorylase: NMQ04_14740; purine-nucleoside/S-methyl-5'-thioadenosine phosphorylase / adenosine deaminase: pgeF; purine/pyrimidine-nucleoside phosphorylase: NMQ04_10700.
3) Guanine => Xanthine. Reaction R01676. No gene is listed for this step.
4) Xanthine => Urate. Reaction R02103 (NMQ04_13880, NMQ04_13885, NMQ04_13890), as in step 7 of module M00958.

Further reactions
(S)-Allantoin <=> Allantoate. (S)-Allantoin + H2O <=> Allantoate (R02425, EC 3.5.2.5). Catalysed by allantoinase: NMQ04_21530.
D-Ribose 5-phosphate => 5-Phospho-alpha-D-ribose 1-diphosphate. ATP + D-Ribose 5-phosphate <=> AMP + 5-Phospho-alpha-D-ribose 1-diphosphate (R01049, EC 2.7.6.1). Catalysed by ribose-phosphate pyrophosphokinase: NMQ04_05005.
1-(5'-Phosphoribosyl)-5-amino-4-imidazolecarboxamide <=> 5-Amino-4-imidazolecarboxyamide. 1-(5'-Phosphoribosyl)-5-amino-4-imidazolecarboxamide + Diphosphate <=> 5-Amino-4-imidazolecarboxyamide + 5-Phospho-alpha-D-ribose 1-diphosphate (R04378, EC 2.4.2.7). Catalysed by adenine phosphoribosyltransferase: NMQ04_09445.
Adenine => Hypoxanthine. Adenine + H2O <=> Hypoxanthine + Ammonia (R01244, EC 3.5.4.2). Catalysed by adenine deaminase: NMQ04_06175.
Hypoxanthine => IMP. IMP + Diphosphate <=> Hypoxanthine + 5-Phospho-alpha-D-ribose 1-diphosphate (R01132, EC 2.4.2.8). Catalysed by hypoxanthine phosphoribosyltransferase: hpt (NMQ04_02190).
Adenine <=> Deoxyadenosine. Deoxyadenosine + Orthophosphate <=> Adenine + 2-Deoxy-D-ribose 1-phosphate (R02557, EC 2.4.2.1). Catalysed by purine-nucleoside phosphorylase: NMQ04_14740.
dAMP <=> dADP. ATP + dAMP <=> ADP + dADP (R01547, EC 2.7.4.3). Catalysed by adenylate kinase: NMQ04_15240.
dAMP <=> Deoxyadenosine. dAMP + H2O <=> Deoxyadenosine + Orthophosphate (R02088, EC 3.1.3.5). Catalysed by 5'-nucleotidase: NMQ04_01180; 5'-nucleotidase: NMQ04_10775; 5'/3'-nucleotidase: NMQ04_16415.
Deoxyadenosine => Deoxyinosine. Deoxyadenosine + H2O <=> Deoxyinosine + Ammonia (R02556, EC 3.5.4.4). Catalysed by adenosine deaminase: NMQ04_14785.
Deoxyinosine <=> Hypoxanthine. Deoxyinosine + Orthophosphate <=> Hypoxanthine + 2-Deoxy-D-ribose 1-phosphate (R02748, EC 2.4.2.1). Catalysed by purine-nucleoside phosphorylase: NMQ04_14740.
AMP <=> Adenine. AMP + Diphosphate <=> Adenine + 5-Phospho-alpha-D-ribose 1-diphosphate (R00190, EC 2.4.2.7). Catalysed by adenine phosphoribosyltransferase: NMQ04_09445.
Inosine => Hypoxanthine. Inosine + H2O <=> Hypoxanthine + D-Ribose (R01770, EC 3.2.2.1). Catalysed by purine nucleosidase: NMQ04_19830.
Adenosine <=> AMP. ATP + Adenosine <=> ADP + AMP (R00185, EC 2.7.1.20). Catalysed by adenosine kinase: NMQ04_12880.
Adenosine => Adenine. Adenosine + H2O <=> Adenine + D-Ribose (R01245, EC 3.2.2.1). Catalysed by purine nucleosidase: NMQ04_19830.
Adenosine <=> Adenine. Adenosine + Orthophosphate <=> Adenine + alpha-D-Ribose 1-phosphate (R01561, EC 2.4.2.1). Catalysed by purine-nucleoside phosphorylase: NMQ04_14740; purine-nucleoside/S-methyl-5'-thioadenosine phosphorylase / adenosine deaminase: pgeF; purine/pyrimidine-nucleoside phosphorylase: NMQ04_10700.
Xanthine => Xanthosine 5'-phosphate. Xanthosine 5'-phosphate + Diphosphate <=> Xanthine + 5-Phospho-alpha-D-ribose 1-diphosphate (R02142, EC 2.4.2.8). Catalysed by hypoxanthine phosphoribosyltransferase: hpt.
Xanthosine 5'-phosphate => Xanthosine. Xanthosine 5'-phosphate + H2O <=> Xanthosine + Orthophosphate (R02719, EC 3.1.3.5). Catalysed by 5'-nucleotidase: NMQ04_01180; 5'-nucleotidase: NMQ04_10775; 5'/3'-nucleotidase: NMQ04_16415.
Xanthosine => Xanthine. Xanthosine + H2O <=> Xanthine + D-Ribose (R02143, EC 3.2.2.1). Catalysed by purine nucleosidase: NMQ04_19830.
Xanthosine <=> Xanthine. Xanthosine + Orthophosphate <=> Xanthine + alpha-D-Ribose 1-phosphate (R02297, EC 2.4.2.1). Catalysed by purine-nucleoside phosphorylase: NMQ04_14740; purine/pyrimidine-nucleoside phosphorylase: NMQ04_10700.
Urea => HCO3- + Ammonia. Urea + 2 H2O <=> HCO3- + 2 Ammonia (R13420, EC 3.5.1.5). Catalysed by urease subunit alpha: NMQ04_10565; urease subunit beta: ureB (NMQ04_10570); urease subunit gamma: NMQ04_10575.
ADP => P1,P4-Bis(5'-adenosyl)tetraphosphate. ADP + ATP <=> Orthophosphate + P1,P4-Bis(5'-adenosyl)tetraphosphate (R00126, EC 2.7.7.53). Catalysed by ATP adenylyltransferase: NMQ04_09355.
ATP => AMP. ATP + H2O <=> AMP + Diphosphate (R00087, EC 3.6.1.9). Catalysed by nucleoside triphosphate diphosphatase: NMQ04_05045.
ATP => 3',5'-Cyclic AMP. ATP <=> 3',5'-Cyclic AMP + Diphosphate (R00089, EC 4.6.1.1). Catalysed by adenylate cyclase: NMQ04_18445, NMQ04_18990.
3',5'-Cyclic AMP => AMP. 3',5'-Cyclic AMP + H2O <=> AMP (R00191, EC 3.1.4.53). Catalysed by 3',5'-cyclic-AMP phosphodiesterase: NMQ04_06515.
Guanosine => Guanine. Guanosine + H2O <=> Guanine + D-Ribose (R01677, EC 3.2.2.1). Catalysed by purine nucleosidase: NMQ04_19830.
Guanine => GMP. GMP + Diphosphate <=> Guanine + 5-Phospho-alpha-D-ribose 1-diphosphate (R01229, EC 2.4.2.8). Catalysed by hypoxanthine phosphoribosyltransferase: hpt.
dGTP => dGMP. dGTP + H2O <=> dGMP + Diphosphate (R01855, EC 3.6.1.-). Catalysed by XTP/dITP diphosphohydrolase: rdgB (NMQ04_07610).
dGMP <=> Deoxyguanosine. dGMP + H2O <=> Deoxyguanosine + Orthophosphate (R01968, EC 3.1.3.5). Catalysed by 5'-nucleotidase: NMQ04_01180; 5'-nucleotidase: NMQ04_10775; 5'/3'-nucleotidase: NMQ04_16415.
dGMP <=> dGDP. ATP + dGMP <=> ADP + dGDP (R02090, EC 2.7.4.8). Catalysed by guanylate kinase: gmk.
N6-Succino-2-amino-2'-deoxyadenylate => dZMP. N6-Succino-2-amino-2'-deoxyadenylate <=> dZMP + Fumarate (R12851, EC 4.3.2.2). Catalysed by adenylosuccinate lyase: purB.
dZMP => dZDP. dZMP + ATP <=> dZDP + ADP (R12852, EC 2.7.4.8). Catalysed by guanylate kinase: gmk.
dZDP => dZTP. dZDP + ATP <=> dZTP + ADP (R12853, EC 2.7.4.6). Catalysed by nucleoside-diphosphate kinase: ndk.
Deoxyguanosine <=> Guanine. Deoxyguanosine + Orthophosphate <=> Guanine + 2-Deoxy-D-ribose 1-phosphate (R01969, EC 2.4.2.1). Catalysed by purine-nucleoside phosphorylase: NMQ04_14740.
dGTP => Deoxyguanosine. dGTP + H2O <=> Deoxyguanosine + Triphosphate (R01856, EC 3.1.5.1). Catalysed by dGTPase: NMQ04_13220.
GTP => GMP. GTP + H2O <=> GMP + Diphosphate (R00426, EC 3.6.1.9). Catalysed by nucleoside triphosphate diphosphatase: NMQ04_05045.
GTP => Guanosine 3'-diphosphate 5'-triphosphate. ATP + GTP <=> AMP + Guanosine 3'-diphosphate 5'-triphosphate (R00429, EC 2.7.6.5). Catalysed by GTP diphosphokinase / guanosine-3',5'-bis(diphosphate) 3'-diphosphatase: NMQ04_09450; GTP pyrophosphokinase: NMQ04_18955.
Guanosine 3'-diphosphate 5'-triphosphate <=> Guanosine 3',5'-bis(diphosphate). Guanosine 3'-diphosphate 5'-triphosphate + H2O <=> Guanosine 3',5'-bis(diphosphate) + Orthophosphate (R03409, EC 3.6.1.11, 3.6.1.40). Catalysed by exopolyphosphatase / guanosine-5'-triphosphate,3'-diphosphate pyrophosphatase: NMQ04_05190, NMQ04_16170.
Guanosine 3',5'-bis(diphosphate) <=> GDP. Guanosine 3',5'-bis(diphosphate) + H2O <=> GDP + Diphosphate (R00336, EC 3.1.7.2). Catalysed by GTP diphosphokinase / guanosine-3',5'-bis(diphosphate) 3'-diphosphatase: NMQ04_09450.
GTP => 3',5'-Cyclic GMP. GTP <=> 3',5'-Cyclic GMP + Diphosphate (R00434, EC 4.6.1.1). Catalysed by adenylate cyclase: NMQ04_18445, NMQ04_18990.
IDP <=> ITP. ATP + IDP <=> ADP + ITP (R00722, EC 2.7.4.6). Catalysed by nucleoside-diphosphate kinase: ndk.
ITP => IMP. ITP + H2O <=> IMP + Diphosphate (R00720, EC 3.6.1.66). Catalysed by XTP/dITP diphosphohydrolase: rdgB; nucleoside triphosphate diphosphatase: NMQ04_05045.
alpha-D-Ribose 1-phosphate <=> D-Ribose 5-phosphate (R01057, EC 5.4.2.2). Catalysed by phosphoglucomutase: pgm (NMQ04_14020).
XTP => Xanthosine 5'-phosphate. XTP + H2O <=> Xanthosine 5'-phosphate + Diphosphate (R02720, EC 3.6.1.66). Catalysed by XTP/dITP diphosphohydrolase: rdgB.
dIDP <=> dITP. ATP + dIDP <=> ADP + dITP (R03530, EC 2.7.4.6). Catalysed by nucleoside-diphosphate kinase: ndk.
dITP => 2'-Deoxyinosine 5'-phosphate. dITP + H2O <=> 2'-Deoxyinosine 5'-phosphate + Diphosphate (R03531, EC 3.6.1.66). Catalysed by XTP/dITP diphosphohydrolase: rdgB.
3'-AMP => Adenosine. 3'-AMP + H2O <=> Adenosine + Orthophosphate (R01562, EC 3.1.3.6). Catalysed by 5'/3'-nucleotidase: NMQ04_16415.
Guanosine 3'-phosphate => Guanosine. Guanosine 3'-phosphate + H2O <=> Guanosine + Orthophosphate (R02148, EC 3.1.3.6). Catalysed by 5'/3'-nucleotidase: NMQ04_16415.
Sulfate => Adenylyl sulfate. ATP + Sulfate <=> Diphosphate + Adenylyl sulfate (R00529, EC 2.7.7.4). Catalysed by bifunctional enzyme CysN/CysC: cysC (NMQ04_07305); sulfate adenylyltransferase subunit 1: NMQ04_13355; sulfate adenylyltransferase subunit 2: cysD (NMQ04_07300), NMQ04_13350.
Adenylyl sulfate => 3'-Phosphoadenylyl sulfate. ATP + Adenylyl sulfate <=> ADP + 3'-Phosphoadenylyl sulfate (R00509, EC 2.7.1.25). Catalysed by bifunctional enzyme CysN/CysC: cysC.
Adenylyl sulfate => P1,P4-Bis(5'-adenosyl)tetraphosphate. Adenylyl sulfate + ATP <=> Sulfate + P1,P4-Bis(5'-adenosyl)tetraphosphate (R01618, EC 2.7.7.53). Catalysed by ATP adenylyltransferase: NMQ04_09355.

Compounds on the reference map, across all species
ATP; ADP; CO2; Ammonia; AMP; GDP; Glycine; DNA; GTP; RNA; Glyoxylate; 3'-Phosphoadenylyl sulfate; Adenosine 3',5'-bisphosphate; Sulfate; L-Glutamine; ITP; Urea; IDP; D-Ribose 5-phosphate; 5-Phospho-alpha-D-ribose 1-diphosphate; IMP; dATP; GMP; Adenine; Carbamoyl phosphate; dADP; Oxalate; Adenosine; Adenylyl sulfate; Guanine; Hypoxanthine; dGTP; HCO3-; Inosine; ADP-ribose; Deoxyguanosine; dAMP; dGDP; dGMP; Urate; Xanthine; Guanosine; Allantoate; Deoxyadenosine; 3',5'-Cyclic AMP; (S)-Ureidoglycolate; alpha-D-Ribose 1-phosphate; Xanthosine 5'-phosphate; XTP; Oxalureate; 3',5'-Cyclic GMP; Guanosine 3',5'-bis(diphosphate); P1,P4-Bis(5'-adenosyl)tetraphosphate; P1,P4-Bis(5'-guanosyl) tetraphosphate; dIDP; dITP; 3'-AMP; Oxamate; Xanthosine; (S)-Ureidoglycine; (R)(-)-Allantoin; (S)-Allantoin; 2',3'-Cyclic AMP; N-Formiminoglycine; 5-Phosphoribosylamine; Aminoimidazole ribotide; Adenosine tetraphosphate; Inosine 5'-tetraphosphate; N6-(1,2-Dicarboxyethyl)-AMP; 5'-Phosphoribosylglycinamide; 5-Amino-4-imidazolecarboxyamide; 5'-Phosphoribosyl-N-formylglycinamide; P1,P4-Bis(5'-xanthosyl) tetraphosphate; Guanosine 3'-diphosphate 5'-triphosphate; 2-(Formamido)-N1-(5'-phosphoribosyl)acetamidine; 1-(5'-Phosphoribosyl)-5-amino-4-imidazolecarboxamide; 1-(5'-Phosphoribosyl)-5-formamido-4-imidazolecarboxamide; 1-(5-Phospho-D-ribosyl)-5-amino-4-imidazolecarboxylate; 1-(5'-Phosphoribosyl)-5-amino-4-(N-succinocarboxamide)-imidazole; 5-Aminoimidazole; Deoxyinosine; Urate-3-ribonucleoside; 5-Ureido-4-imidazole carboxylate; 5-Amino-4-imidazole carboxylate; Acetyl adenylate; Guanosine 3'-phosphate; 2',3'-Cyclic GMP; Imidazolone; 2'-Deoxyinosine 5'-phosphate; P1,P3-Bis(5'-adenosyl) triphosphate; 5'-Benzoylphosphoadenosine; 5'-Butyrylphosphoinosine; 5-Hydroxyisourate; 5-Hydroxy-2-oxo-4-ureido-2,5-dihydro-1H-imidazole-5-carboxylate; 5-Carboxyamino-1-(5-phospho-D-ribosyl)imidazole; N6-Succino-2-amino-2'-deoxyadenylate; dZMP; dZDP; dZTP; 8-Hydroxyadenine; 2,8-Dihydroxyadenine

Modules complete in this genome
De novo purine biosynthesis, PRPP + glutamine => IMP (M00048)
Adenine ribonucleotide biosynthesis, IMP => ADP,ATP (M00049)
Guanine ribonucleotide biosynthesis, IMP => GDP,GTP (M00050)
Deoxyribonucleotide biosynthesis, ADP/GDP/CDP/UDP => dATP/dGTP/dCTP/dUTP (M00053)
PRPP biosynthesis, ribose-5P => PRPP (M00005)
Adenine ribonucleotide degradation, AMP => Urate (M00958)

Related pathways
Pentose phosphate pathway; Arginine biosynthesis; Alanine, aspartate and glutamate metabolism; Glycine, serine and threonine metabolism; Histidine metabolism; Glyoxylate and dicarboxylate metabolism; Thiamine metabolism; Riboflavin metabolism; Folate biosynthesis
